Porphyrin metabolism - Telmatocola sphagniphila
KEGG pathway tsph00860
Organism: Telmatocola sphagniphila (Prokaryotes > Bacteria > Planctomycetota > Telmatocola)
Derived from the reference map by orthology, which does not show that the pathway is active here.
Class: Metabolism > Metabolism of cofactors and vitamins

Porphyrins are a group of chemical compounds with the backbone ring structure consisting of four linked pyrrole units. Metal complexes of porphyrins, as well as those of corrinoids with the one-carbon shorter ring structure, play important biological roles. They include iron-containing heme, magnesium-containing chlorophyll, nickel-containing coenzyme F430 and cobalt-containing cobamide (such as vitamin B12 coenzyme) as shown in this map.

Heme biosynthesis, plants and bacteria, glutamate => heme (module M00121, complete in this genome):
Step 1: L-Glutamate => L-Glutamyl-tRNA(Glu). tRNA(Glu) + L-Glutamate + ATP <=> L-Glutamyl-tRNA(Glu) + Diphosphate + AMP (R05578, EC 6.1.1.17). Catalysed by glutamyl-tRNA synthetase: gluQRS (KIH39_17265).
Step 2: L-Glutamyl-tRNA(Glu) => (S)-4-Amino-5-oxopentanoate. L-Glutamyl-tRNA(Glu) + NADPH + H+ <=> (S)-4-Amino-5-oxopentanoate + tRNA(Glu) + NADP+ (R04109, EC 1.2.1.70). Catalysed by glutamyl-tRNA reductase: hemA (KIH39_00500).
Step 3: (S)-4-Amino-5-oxopentanoate => 5-Aminolevulinate. 5-Aminolevulinate <=> (S)-4-Amino-5-oxopentanoate (R02272, EC 5.4.3.8). Catalysed by glutamate-1-semialdehyde 2,1-aminomutase: hemL (KIH39_19450), KIH39_21015.
Step 4: 5-Aminolevulinate => Porphobilinogen. 2 5-Aminolevulinate <=> Porphobilinogen + 2 H2O (R00036, EC 4.2.1.24). Catalysed by porphobilinogen synthase: hemB (KIH39_17240).
Step 5: Porphobilinogen => Hydroxymethylbilane. 4 Porphobilinogen + H2O <=> Hydroxymethylbilane + 4 Ammonia (R00084, EC 2.5.1.61). Catalysed by hydroxymethylbilane synthase: hemC (KIH39_20005).
Step 6: Hydroxymethylbilane => Uroporphyrinogen III. Hydroxymethylbilane <=> Uroporphyrinogen III + H2O (R03165, EC 4.2.1.75). Catalysed by uroporphyrinogen-III synthase: KIH39_01035; uroporphyrinogen III methyltransferase / synthase: cobA (KIH39_12765).
Step 7: Uroporphyrinogen III => Coproporphyrinogen III. Uroporphyrinogen III <=> Coproporphyrinogen III + 4 CO2 (R03197, EC 4.1.1.37). Catalysed by uroporphyrinogen decarboxylase: KIH39_12995.
Step 8: Coproporphyrinogen III => Protoporphyrinogen IX. Coproporphyrinogen III + Oxygen <=> Protoporphyrinogen IX + 2 CO2 + 2 H2O (R03220, EC 1.3.3.3). Catalysed by coproporphyrinogen III oxidase: hemF (KIH39_25160).
Step 9: Protoporphyrinogen IX => Protoporphyrin. Protoporphyrinogen IX + 3 Oxygen <=> Protoporphyrin + 3 Hydrogen peroxide (R03222, EC 1.3.3.4). Catalysed by protoporphyrinogen/coproporphyrinogen III oxidase: hemG (KIH39_05530).
Step 10: Protoporphyrin => Heme. Protoporphyrin + Fe2+ <=> Heme + 2 H+ (R00310, EC 4.98.1.1). Catalysed by protoporphyrin/coproporphyrin ferrochelatase: hemH (KIH39_13410).

Heme biosynthesis, bacteria, glutamyl-tRNA => coproporphyrin III => heme (module M00926, partly present):
Step 1: L-Glutamyl-tRNA(Glu) => (S)-4-Amino-5-oxopentanoate. Reaction R04109 (hemA), as in step 2 of module M00121.
Step 2: (S)-4-Amino-5-oxopentanoate => 5-Aminolevulinate. Reaction R02272 (hemL, KIH39_21015), as in step 3 of module M00121.
Step 3: 5-Aminolevulinate => Porphobilinogen. Reaction R00036 (hemB), as in step 4 of module M00121.
Step 4: Porphobilinogen => Hydroxymethylbilane. Reaction R00084 (hemC), as in step 5 of module M00121.
Step 5: Hydroxymethylbilane => Uroporphyrinogen III. Reaction R03165 (KIH39_01035, cobA), as in step 6 of module M00121.
Step 6: Uroporphyrinogen III => Coproporphyrinogen III. Reaction R03197 (KIH39_12995), as in step 7 of module M00121.
Step 7: Coproporphyrinogen III => Coproporphyrin III. Coproporphyrinogen III + 3 Oxygen <=> Coproporphyrin III + 3 Hydrogen peroxide (R04178, EC 1.3.3.15). Catalysed by protoporphyrinogen/coproporphyrinogen III oxidase: hemG.
Step 8: Coproporphyrin III => Fe-coproporphyrin III. Fe-coproporphyrin III + 2 H+ <=> Coproporphyrin III + Fe2+ (R11329, EC 4.99.1.9). Catalysed by protoporphyrin/coproporphyrin ferrochelatase: hemH.
Step 9: Fe-coproporphyrin III => Heme. Reaction R11522. No gene is listed for this step.

Siroheme biosynthesis, glutamyl-tRNA => siroheme (module M00846, partly present):
Step 1: L-Glutamyl-tRNA(Glu) => (S)-4-Amino-5-oxopentanoate. Reaction R04109 (hemA), as in step 2 of module M00121.
Step 2: (S)-4-Amino-5-oxopentanoate => 5-Aminolevulinate. Reaction R02272 (hemL, KIH39_21015), as in step 3 of module M00121.
Step 3: 5-Aminolevulinate => Porphobilinogen. Reaction R00036 (hemB), as in step 4 of module M00121.
Step 4: Porphobilinogen => Hydroxymethylbilane. Reaction R00084 (hemC), as in step 5 of module M00121.
Step 5: Hydroxymethylbilane => Uroporphyrinogen III. Reaction R03165 (KIH39_01035, cobA), as in step 6 of module M00121.
Step 6: Uroporphyrinogen III => Precorrin 2. 2 S-Adenosyl-L-methionine + Uroporphyrinogen III <=> 2 S-Adenosyl-L-homocysteine + Precorrin 2 (R03194, EC 2.1.1.107). Catalysed by uroporphyrinogen III methyltransferase / synthase: cobA.
Step 7: Precorrin 2 => Sirohydrochlorin. Reaction R03947. No gene is listed for this step.
Step 8: Sirohydrochlorin => Siroheme. Siroheme + 2 H+ <=> Fe2+ + Sirohydrochlorin (R02864, EC 4.99.1.4). Catalysed by sirohydrochlorin ferrochelatase: KIH39_16530.

Further reactions:
- Cobalt-dihydro-precorrin 6 => Cobalt-precorrin 7. Cobalt-dihydro-precorrin 6 + S-Adenosyl-L-methionine <=> Cobalt-precorrin 7 + S-Adenosyl-L-homocysteine + CO2 (R07774, EC 2.1.1.196). Catalysed by precorrin-6B C5,15-methyltransferase / cobalt-precorrin-6B C5,C15-methyltransferase: cbiE (KIH39_12970).
- Cobalt-precorrin 7 => Cobalt-precorrin 8. Cobalt-precorrin 7 + S-Adenosyl-L-methionine <=> Cobalt-precorrin 8 + S-Adenosyl-L-homocysteine (R07775, EC 2.1.1.289). Catalysed by precorrin-6B C5,15-methyltransferase / cobalt-precorrin-6B C5,C15-methyltransferase: cbiE.
- Precorrin 6Y => Precorrin 8X. 2 S-Adenosyl-L-methionine + Precorrin 6Y <=> 2 S-Adenosyl-L-homocysteine + Precorrin 8X + CO2 (R05149, EC 2.1.1.132). Catalysed by precorrin-6B C5,15-methyltransferase / cobalt-precorrin-6B C5,C15-methyltransferase: cbiE.
- Hydrogenobyrinate a,c diamide => Cob(II)yrinate a,c diamide. Hydrogenobyrinate a,c diamide + Cobalt ion + ATP + H2O <=> Cob(II)yrinate a,c diamide + Orthophosphate + ADP + H+ (R05227, EC 6.6.1.2). Catalysed by cobaltochelatase CobN: KIH39_04600.
- Cob(II)yrinate a,c diamide => Adenosyl cobyrinate a,c diamide. 2 ATP + 2 Cob(II)yrinate a,c diamide + [Reduced NADPH---hemoprotein reductase] <=> 2 Triphosphate + 2 Adenosyl cobyrinate a,c diamide + [Oxidized NADPH---hemoprotein reductase] (R12184, EC 2.5.1.17). Catalysed by cob(I)alamin adenosyltransferase: KIH39_17385.
- Cob(I)yrinate a,c diamide => Adenosyl cobyrinate a,c diamide. Cob(I)yrinate a,c diamide + ATP <=> Adenosyl cobyrinate a,c diamide + Triphosphate (R05220, EC 2.5.1.17). Catalysed by cob(I)alamin adenosyltransferase: KIH39_17385.
- Uroporphyrinogen I => Coproporphyrinogen I. Uroporphyrinogen I <=> Coproporphyrinogen I + 4 CO2 (R04972, EC 4.1.1.37). Catalysed by uroporphyrinogen decarboxylase: KIH39_12995.
- Protoporphyrin => Magnesium protoporphyrin. ATP + Protoporphyrin + Magnesium cation + H2O <=> ADP + Orthophosphate + Magnesium protoporphyrin + 2 H+ (R03877, EC 6.6.1.1). Catalysed by magnesium chelatase subunit I: KIH39_05750.
- Fe2+ => Fe3+. Oxygen + 4 Fe2+ + 4 H+ <=> 4 Fe3+ + 2 H2O (R00078, EC 1.16.3.1). Catalysed by bacterioferritin: KIH39_14210.
- Cob(I)alamin => Cobamide coenzyme. ATP + Cob(I)alamin <=> Triphosphate + Cobamide coenzyme (R01492, EC 2.5.1.17). Catalysed by cob(I)alamin adenosyltransferase: KIH39_17385.
- Cobinamide => Adenosyl cobinamide. ATP + Cobinamide <=> Triphosphate + Adenosyl cobinamide (R07268, EC 2.5.1.17). Catalysed by cob(I)alamin adenosyltransferase: KIH39_17385.

Modules complete in this genome:
- Heme biosynthesis, plants and bacteria, glutamate => heme (M00121)
